Carbon fixation pathways in prokaryotes in Nosema ceranae (strain BRL01)
Subsystem of Path2Models BMID000000140802, a genome-scale metabolic model of Nosema ceranae (strain BRL01). It holds 3 reactions and 4 genes.
The model assigns no subsystems; reactions are grouped by the KEGG pathway of their KEGG reaction, so a group may be only a fragment of its pathway. Arrows are two-way because the pipeline did not curate directions.

reaction | equation | compartment | EC | gene rule | PMID
MNXR453_i: Acetate:CoA ligase (AMP-forming) | diphosphate(3-) + AMP + acetyl-CoA(4-) ⇌ CoA + acetate + ATP | intracellular | 6.2.1.1 | NCER_101275 | -
MNXR56605_i: pyruvate:ferredoxin 2-oxidoreductase (CoA-acetylating) | H(+) + CO(2) + reduced ferredoxin + acetyl-CoA(4-) ⇌ CoA + oxidized ferredoxin + pyruvate | intracellular | 1.2.7.-, 1.2.7.1 | NCER_100821 or NCER_101862 | -
MNXR4414_i: ATP:pyruvate,water phosphotransferase | H2O + pyruvate + ATP ⇌ 2 H(+) + AMP + phosphoenolpyruvate + phosphate | intracellular | 2.7.9.2 | NCER_100383 | -